Menaquinone biosynthesis in Lawsonia intracellularis PHE/MN1-00

Class: Quinol/quinone metabolism. Proteins placed by automatic annotation (unreviewed entries).

Sub-pathway: menaquinol from 1,4-dihydroxy-2-naphthoate
Step 1 of 2: 1,4-dihydroxy-2-naphthoate polyprenyltransferase (EC 2.5.1.74). Genes: menA (LI0759, Q1MQB4), menA (LI0757, Q1MQB6)
  an all-trans-polyprenyl diphosphate + 1,4-dihydroxy-2-naphthoate + H(+) = a 2-demethylmenaquinol + CO2 + diphosphate [RHEA:26478]
Step 2 of 2: demethylmenaquinone methyltransferase (EC 2.1.1.163). Genes: ubiE (LI0017, Q1MSF2)
  a 2-demethylmenaquinol + S-adenosyl-L-methionine = a menaquinol + S-adenosyl-L-homocysteine + H(+) [RHEA:42640]

Not placed at a step:
Member: 1,4-dihydroxy-2-naphthoyl-CoA synthase (EC 4.1.3.36). Genes: menB (LI0807, Q1MQ66)
  2-succinylbenzoyl-CoA + H(+) = 1,4-dihydroxy-2-naphthoyl-CoA + H2O [RHEA:26562]
